Organism: Trichococcus patagoniensis. Proteins placed by automatic annotation (unreviewed entries).

Sub-pathway: L-tryptophan from chorismate
Step 1 of 5: anthranilate synthase (EC 4.1.3.27). Genes: trpE (C8U37_1376, A0A2T5I721)
  chorismate + L-glutamine = anthranilate + pyruvate + L-glutamate + H(+) [RHEA:21732]
Step 2 of 5: anthranilate phosphoribosyltransferase (EC 2.4.2.18). Genes: trpD (C8U37_103164, A0A2T5IPM5)
  N-(5-phospho-beta-D-ribosyl)anthranilate + diphosphate = 5-phospho-alpha-D-ribose 1-diphosphate + anthranilate [RHEA:11768]
Step 3 of 5: phosphoribosylanthranilate isomerase (EC 5.3.1.24). Genes: trpF (C8U37_103162, A0A2T5IPN0)
  N-(5-phospho-beta-D-ribosyl)anthranilate = 1-(2-carboxyphenylamino)-1-deoxy-D-ribulose 5-phosphate [RHEA:21540]
Step 4 of 5: indole-3-glycerol-phosphate synthase (EC 4.1.1.48). Genes: trpC (C8U37_103163, A0A2T5IPN2)
  1-(2-carboxyphenylamino)-1-deoxy-D-ribulose 5-phosphate + H(+) = (1S,2R)-1-C-(indol-3-yl)glycerol 3-phosphate + CO2 + H2O [RHEA:23476]
Step 5 of 5: tryptophan synthase (EC 4.2.1.20). Genes: trpB (C8U37_103161, A0A2T5IPM0), trpA (C8U37_103160, A0A2T5IPM1)
  (1S,2R)-1-C-(indol-3-yl)glycerol 3-phosphate + L-serine = D-glyceraldehyde 3-phosphate + L-tryptophan + H2O [RHEA:10532]

Pathway: L-tryptophan biosynthesis (amino-acid biosynthesis) in Trichococcus patagoniensis.
